A KEGG organism pathway
Organism: Halorhodospira halophila (Prokaryotes > Bacteria > other Gammaproteobacteria > Halorhodospira)
The steps and any description are KEGG's general ones. This genome's genes are matched to them by orthology.

Genes
* Hhal_2088: D-alanine--D-alanine ligase [K01921; EC 6.3.2.4]
* Hhal_1501: conserved hypothetical protein [K01921; EC 6.3.2.4]
* Hhal_0652: alanine racemase [K01775; EC 5.1.1.1]
* Hhal_2095: UDP-N-acetylmuramoyl-tripeptide--D-alanyl-D-alanine ligase [K01929; EC 6.3.2.10]
* Hhal_2094: Phospho-N-acetylmuramoyl-pentapeptide-transferase [K01000; EC 2.7.8.13]
* Hhal_2091: UDP-N-acetylglucosamine--N-acetylmuramyl-(pentapeptide) pyrophosphoryl-undecaprenol N-acetylglucosamine transferase [K02563; EC 2.4.1.227]

The pathway described above: Vancomycin resistance - Halorhodospira halophila
KEGG pathway hha01502
Class: Human Diseases > Drug resistance: antimicrobial
